Oxidative phosphorylation in Mycobacterium szulgai

Class: Energy metabolism. Proteins placed by automatic annotation (unreviewed entries).

Member: cytochrome-c oxidase (EC 7.1.1.9). Genes: AWC27_20860 (A0A1X2F7L4)
  4 Fe(II)-[cytochrome c] + O2 + 8 H(+)(in) = 4 Fe(III)-[cytochrome c] + 2 H2O + 4 H(+)(out) [RHEA:11436]
